Organism: Sphenodon punctatus. Proteins placed by automatic annotation (unreviewed entries).

Member: cytochrome-c oxidase (EC 7.1.1.9). Genes: COX1 (Q7YGU9)
  4 Fe(II)-[cytochrome c] + O2 + 8 H(+)(in) = 4 Fe(III)-[cytochrome c] + 2 H2O + 4 H(+)(out) [RHEA:11436]
Other members. Genes: ENSSPUG00000003930.1 (A0A8D0GDE3), ENSSPUG00000003303.1 (A0A8D0GFJ4), ENSSPUG00000007755.1 (A0A8D0GUT0), ENSSPUG00000013359.1 (A0A8D0H204), ENSSPUG00000013604.1 (A0A8D0H6Z3), ENSSPUG00000012321.1 (A0A8D0H764), ENSSPUG00000012322.1 (A0A8D0H855), ENSSPUG00000018797.1 (A0A8D0HJ30), ENSSPUG00000015718.1 (A0A8D0HK75), ENSSPUG00000018807.1 (A0A8D0HN85)

Pathway: oxidative phosphorylation (energy metabolism) in Sphenodon punctatus.
